Purine nucleoside salvage in Vagococcus salmoninarum

Class: Purine metabolism. Proteins placed by automatic annotation (unreviewed entries).

Member: purine-nucleoside phosphorylase (EC 2.4.2.1). Genes: CBF35_05760 (A0A429ZRW0)
  a purine 2'-deoxy-D-ribonucleoside + phosphate = a purine nucleobase + 2-deoxy-alpha-D-ribose 1-phosphate [RHEA:36431]
